5-methoxycarbonylmethyl-2-thiouridine-tRNA biosynthesis in Hevea brasiliensis

Class: tRNA modification. Proteins placed by automatic annotation (unreviewed entries).

Member: molybdopterin-synthase adenylyltransferase (EC 2.7.7.80); molybdopterin synthase sulfurtransferase (EC 2.8.1.11). Genes: MOCS3 (GH714_023746, A0A6A6LW21)
  [molybdopterin-synthase sulfur-carrier protein]-C-terminal Gly-Gly + ATP + H(+) = [molybdopterin-synthase sulfur-carrier protein]-C-terminal Gly-Gly-AMP + diphosphate [RHEA:43616]
  [molybdopterin-synthase sulfur-carrier protein]-C-terminal Gly-Gly-AMP + S-sulfanyl-L-cysteinyl-[cysteine desulfurase] + AH2 = [molybdopterin-synthase sulfur-carrier protein]-C-terminal-Gly-aminoethanethioate + L-cysteinyl-[cysteine desulfurase] + A + AMP + 2 H(+) [RHEA:48612]
Member: tRNA carboxymethyluridine synthase (EC 2.3.1.311). Genes: HAG15 (A0A2D0YHL3), HAG14 (A0A2H1YP81), GH714_023732 (A0A6A6MK83)
  uridine(34) in tRNA + acetyl-CoA + S-adenosyl-L-methionine + H2O = 5-(carboxymethyl)uridine(34) in tRNA + 5'-deoxyadenosine + L-methionine + CoA + 2 H(+) [RHEA:61020]
Other members. Genes: NCS6 (GH714_001037, A0A6A6KJB7), GH714_035698 (A0A6A6L8R3), GH714_033463 (A0A6A6M5N8), GH714_019642 (A0A6A6MBK4), GH714_013331 (A0A6A6MMN0), GH714_013371 (A0A6A6MN70), GH714_009385 (A0A6A6MZR8), GH714_013145 (A0A6A6N021), NCS6 (GH714_034905, A0A6A6N4U2), NCS6 (GH714_034883, A0A6A6N6U4)
